Biotin metabolism in Collimonas fungivorans (strain Ter331)
Subsystem of Path2Models BMID000000142025, a genome-scale metabolic model of Collimonas fungivorans (strain Ter331). It holds 17 reactions and 24 genes.
The model assigns no subsystems; reactions are grouped by the KEGG pathway of their KEGG reaction, so a group may be only a fragment of its pathway. Arrows are two-way because the pipeline did not curate directions.

reaction | equation | compartment | EC | gene rule | PMID
Biotinyl-5'-AMP:apo-[carboxylase] ligase (AMP-forming) | H(+) + AMP + Holo-[carboxylase] <=> biotinyl-5'-AMP + Apo-[carboxylase] | intracellular | 6.3.4.10, 6.3.4.11, 6.3.4.15, 6.3.4.9 | CFU_4205 | -
biotin:CoA ligase (AMP-forming) | H(+) + ATP + biotin <=> diphosphate(3-) + biotinyl-5'-AMP | intracellular | 6.2.1.11, 6.3.4.10, 6.3.4.11, 6.3.4.15, 6.3.4.9 | CFU_4205 | -
6-Carboxyhyxanoate:CoA ligase (AMP-forming) | diphosphate(3-) + AMP + pimeloyl-CoA(5-) <=> CoA + pimelate(2-) + ATP | intracellular | 6.2.1.14 | MetaCyc_GJNH_4295_MONOMER | -
7,8-Diaminononanoate:carbon-dioxide cyclo-ligase | 3 H(+) + dethiobiotin(1-) + ADP + phosphate <=> 7,8-diaminononanoate cation + CO(2) + ATP | intracellular | 6.3.3.3 | CFU_4253 or MetaCyc_GJNH_4293_MONOMER | -
6-Carboxyhexanoyl-CoA:L-alanine C-carboxyhexanoyltransferase (decarboxylating) | H(+) + L-alanine zwitterion + pimeloyl-CoA(5-) <=> 8-amino-7-oxononanoic acid zwitterion + CoA + CO(2) | intracellular | 2.3.1.47 | CFU_4255 or MetaCyc_GJNH_154_MONOMER or MetaCyc_GJNH_4295_MONOMER | -
S-Adenosyl-L-methionine:8-amino-7-oxononanoate aminotransferase | 8-amino-7-oxononanoic acid zwitterion + S-adenosyl-L-methionine <=> 7,8-diaminononanoate cation + S-adenosyl-4-methylthio-2-oxobutanoate | intracellular | 2.6.1.62 | CFU_4254 or MetaCyc_GJNH_310_MONOMER or MetaCyc_GJNH_4294_MONOMER | -
RXN-11484.c | 8-amino-7-oxononanoic acid zwitterion + CO(2) + holo-[acyl-carrier protein] <=> Pimelyl-[acyl-carrier protein] + L-alanine zwitterion | intracellular | 2.3.1.47 | CFU_4255 | -
glutaryl-[acp]-methyl-ester:malonyl-[acyl-carrier protein] C-acyltransferase (decarboxylating) | CO(2) + holo-[acyl-carrier protein] + 3-Ketopimeloyl-[acp] methyl ester <=> carboxyacetyl-[acyl-carrier protein] + Glutaryl-[acp] methyl ester | intracellular | 2.3.1.179, 2.3.1.41 | CFU_1900 or CFU_1089 or CFU_1902 or CFU_2879 | -
glutaryl-[acp]-methyl-ester:NADP+ oxidoreductase | H(+) + NADPH + Enoylglutaryl-[acp] methyl ester <=> NADP(+) + Glutaryl-[acp] methyl ester | intracellular | 1.3.1.10 | CFU_1463 | -
3-hydroxyglutaryl-[acp]-methyl-ester:NADP+ oxidoreductase | H(+) + NADPH + 3-Ketoglutaryl-[acp] methyl ester <=> NADP(+) + 3-Hydroxyglutaryl-[acp] methyl ester | intracellular | 1.1.1.100 | CFU_0106 or CFU_0364 or CFU_1903 or CFU_2101 or CFU_2216 or CFU_2881 or CFU_3459 | -
3-hydroxyglutaryl-[acp]-methyl-ester hydro-lyase | H2O + Enoylglutaryl-[acp] methyl ester <=> 3-Hydroxyglutaryl-[acp] methyl ester | intracellular | 4.2.1.59 | CFU_1342 | -
3-hydroxypimeloyl-[acp]-methyl-ester:NADP+ oxidoreductase | H(+) + NADPH + 3-Ketopimeloyl-[acp] methyl ester <=> NADP(+) + 3-Hydroxypimeloyl-[acp] methyl ester | intracellular | 1.1.1.100 | CFU_0106 or CFU_0364 or CFU_1903 or CFU_2101 or CFU_2216 or CFU_2881 or CFU_3459 | -
3-hydroxypimeloyl-[acp]-methyl-ester hydro-lyase | H2O + Enoylpimeloyl-[acp] methyl ester <=> 3-Hydroxypimeloyl-[acp] methyl ester | intracellular | 4.2.1.59 | CFU_1342 | -
pimelyl-[acyl-carrier protein]-methyl-ester:NADP+ oxidoreductase | H(+) + NADPH + Enoylpimeloyl-[acp] methyl ester <=> Pimelyl-[acyl-carrier protein] methyl ester + NADP(+) | intracellular | 1.3.1.10 | CFU_1463 | -
S-adenosyl-L-methionine:malonyl-CoA O-methyltransferase | H(+) + S-adenosyl-L-homocysteine + Malonyl-[acp] methyl ester <=> S-adenosyl-L-methionine + carboxyacetyl-[acyl-carrier protein] | intracellular | 2.1.1.197 | CFU_4006 | -
dethiobiotin:sulfur sulfurtransferase | 2 H(+) + dethiobiotin(1-) + 2 S-adenosyl-L-methionine + 2 e(-) + a sulfur acceptor <=> biotin + 2 5'-deoxyadenosine + 2 L-methionine zwitterion | intracellular | 2.8.1.6 | CFU_4252 | -
malonyl-[acyl-carrier protein]-methyl-ester:malonyl-[acyl-carrier protein] C-acyltransferase | CO(2) + holo-[acyl-carrier protein] + 3-Ketoglutaryl-[acp] methyl ester <=> carboxyacetyl-[acyl-carrier protein] + Malonyl-[acp] methyl ester | intracellular | 2.3.1.179, 2.3.1.41 | CFU_1900 or CFU_1089 or CFU_1902 or CFU_2879 | -